Propanoate degradation in Acetobacter fabarum

Class: Organic acid metabolism. Proteins placed by automatic annotation (unreviewed entries).

Member: methylisocitrate lyase (EC 4.1.3.30). Genes: B8X00_07975 (A0A269XXR4)
  (2S,3R)-3-hydroxybutane-1,2,3-tricarboxylate = pyruvate + succinate [RHEA:16809]
